Fluorobenzoate degradation - Dickeya chrysanthemi
KEGG pathway dze00364
Organism: Dickeya chrysanthemi (Prokaryotes > Bacteria > Enterobacteria > Dickeya)
Genes are placed on KEGG's reference pathway by orthology. The organism may not use every step.
Only part of this genome's gene assignments is listed here.
Class: Metabolism > Xenobiotics biodegradation and metabolism

Reactions
5-Fluoromuconolactone => 2-Maleylacetate. 5-Fluoromuconolactone + H2O <=> 2-Maleylacetate + Hydrofluoric acid (R08120, EC 3.1.1.45). Catalysed by carboxymethylenebutenolidase: Dd1591_3933.
4-Fluoromuconolactone => 2-Maleylacetate. 4-Fluoromuconolactone + H2O <=> 2-Maleylacetate + Hydrofluoric acid (R08121, EC 3.1.1.45). Catalysed by carboxymethylenebutenolidase: Dd1591_3933.
